A KEGG organism pathway
Organism: Marixanthomonas sp. SCSIO 43207 (Prokaryotes > Bacteria > Bacteroidota > Marixanthomonas)
Genes are placed on KEGG's reference pathway by orthology. The organism may not use every step.

Reaction sequence 1:
1. D-Fructose 6-phosphate <=> D-Mannose 6-phosphate. D-Mannose 6-phosphate <=> D-Fructose 6-phosphate (R00772, EC 5.3.1.8). Catalysed by mannose-6-phosphate isomerase: INR76_08480.
2. D-Mannose 6-phosphate <=> D-Mannose 1-phosphate (R01818, EC 5.4.2.8). Catalysed by phosphomannomutase: glmM (INR76_09760).
3. D-Mannose 1-phosphate => GDP-mannose. GTP + D-Mannose 1-phosphate <=> Diphosphate + GDP-mannose (R00885, EC 2.7.7.13). Catalysed by mannose-1-phosphate guanylyltransferase: INR76_06970.

Further reactions:
D-Fructose 6-phosphate => D-Fructose 1,6-bisphosphate. ATP + D-Fructose 6-phosphate <=> ADP + D-Fructose 1,6-bisphosphate (R00756, EC 2.7.1.11). Catalysed by 6-phosphofructokinase 1: pfkA (INR76_10100).
D-Fructose 1,6-bisphosphate => D-Fructose 6-phosphate. D-Fructose 1,6-bisphosphate + H2O <=> D-Fructose 6-phosphate + Orthophosphate (R00762, EC 3.1.3.11). Catalysed by fructose-1,6-bisphosphatase I: fbp (INR76_04925).
D-Fructose 1,6-bisphosphate <=> D-Glyceraldehyde 3-phosphate. D-Fructose 1,6-bisphosphate <=> Glycerone phosphate + D-Glyceraldehyde 3-phosphate (R01068, EC 4.1.2.13). Catalysed by fructose-bisphosphate aldolase, class II: fbaA (INR76_01460).
D-Glyceraldehyde 3-phosphate <=> Glycerone phosphate (R01015, EC 5.3.1.1). Catalysed by triosephosphate isomerase (TIM): INR76_00840.
D-Fructose 1-phosphate <=> Glycerone phosphate + D-Glyceraldehyde (R02568, EC 4.1.2.13). Catalysed by fructose-bisphosphate aldolase, class II: fbaA.
D-Allose 6-phosphate <=> D-Allulose 6-phosphate (R09030, EC 5.3.1.6). Catalysed by ribose 5-phosphate isomerase B: rpiB (INR76_04130).

This pathway is Fructose and mannose metabolism - Marixanthomonas sp. SCSIO 43207.
KEGG pathway marx00051
Class: Metabolism > Carbohydrate metabolism

Modules complete in this genome:
GDP-Man biosynthesis, Fru-6P => GDP-Man (M01000)
